FAD biosynthesis in Clostridium puniceum

Class: Cofactor biosynthesis. Proteins placed by automatic annotation (unreviewed entries).

Sub-pathway: FAD from FMN
Step 1 of 1: FAD synthase (EC 2.7.7.2); riboflavin kinase (EC 2.7.1.26). Genes: ribF (CLPUN_47840, A0A1S8T3G7)
  FMN + ATP + H(+) = FAD + diphosphate [RHEA:17237]
  riboflavin + ATP = FMN + ADP + H(+) [RHEA:14357]
